CDP-diacylglycerol biosynthesis in Aspergillus homomorphus CBS 101889

Class: Phospholipid metabolism. Proteins placed by automatic annotation (unreviewed entries).

Sub-pathway: CDP-diacylglycerol from sn-glycerol 3-phosphate
Step 3 of 3: phosphatidate cytidylyltransferase (EC 2.7.7.41). Genes: BO97DRAFT_406320 (A0A395HTW8)
  a 1,2-diacyl-sn-glycero-3-phosphate + CTP + H(+) = a CDP-1,2-diacyl-sn-glycerol + diphosphate [RHEA:16229]

Not placed at a step:
Other members. Genes: BO97DRAFT_442787 (A0A395I192)
